UMP biosynthesis via de novo pathway in Roseivirga spongicola

Class: Pyrimidine metabolism. Proteins placed by automatic annotation (unreviewed entries).

Sub-pathway: (S)-dihydroorotate from bicarbonate
Step 1 of 3: carbamoyl-phosphate synthase (glutamine-hydrolyzing) (EC 6.3.5.5); glutaminase (EC 3.5.1.2). Genes: carA (AWW68_10860, A0A150X9D9)
  hydrogencarbonate + L-glutamine + 2 ATP + H2O = carbamoyl phosphate + L-glutamate + 2 ADP + phosphate + 2 H(+) [RHEA:18633]
  L-glutamine + H2O = L-glutamate + NH4(+) [RHEA:15889]
Step 2 of 3: aspartate carbamoyltransferase (EC 2.1.3.2). Genes: pyrB (AWW68_03590, A0A150XGQ1)
  carbamoyl phosphate + L-aspartate = N-carbamoyl-L-aspartate + phosphate + H(+) [RHEA:20013]

Sub-pathway: orotate from (S)-dihydroorotate (quinone route)
Step 1 of 1: dihydroorotate dehydrogenase (quinone) (EC 1.3.5.2). Genes: pyrD (AWW68_09690, A0A150XBM4)
  (S)-dihydroorotate + a quinone = orotate + a quinol [RHEA:30187]

Sub-pathway: UMP from orotate
Step 1 of 2: orotate phosphoribosyltransferase (EC 2.4.2.10). Genes: pyrE (AWW68_07580, A0A150XAH4)
  orotidine 5'-phosphate + diphosphate = orotate + 5-phospho-alpha-D-ribose 1-diphosphate [RHEA:10380]
Step 2 of 2: orotidine-5'-phosphate decarboxylase (EC 4.1.1.23). Genes: pyrF (AWW68_09705, A0A150XBI8)
  orotidine 5'-phosphate + H(+) = UMP + CO2 [RHEA:11596]
